ecModel_batch_improved (Yeast-Species-GEMs, ec_Lachancea_thermotolerans_GEM): Oxidative phosphorylation
Organism: Lachancea thermotolerans
18 reactions and 56 genes.

- ATP [cytoplasm] + H2O [cytoplasm] → ADP [cytoplasm] + H+ [extracellular] + phosphate [cytoplasm]. ATPase, cytosolic (EC 3.6.1.5, 3.6.3.6), encoded by C5DJ36_LACTC.
- diphosphate + H2O → H+ + 2 phosphate in the cytoplasm. inorganic diphosphatase (EC 3.6.1.1), encoded by C5DNE5_LACTC.
- diphosphate + H2O → H+ + 2 phosphate in the mitochondrion. inorganic diphosphatase (EC 3.6.1.1), encoded by C5DDW4_LACTC.
- ATP [cytoplasm] + H+ [cytoplasm] + H2O [cytoplasm] → ADP [cytoplasm] + 2 H+ [Golgi] + phosphate [cytoplasm]. V-ATPase, Golgi (EC 3.1.-.-, 3.6.3.14), encoded by (C5DLB0_LACTC and C5E261_LACTC and C5E3L3_LACTC and C5DLU1_LACTC and C5E2Y9_LACTC and C5DDJ0_LACTC and C5DFN7_LACTC and C5DCM3_LACTC and C5DG29_LACTC and C5E294_LACTC and C5DKV2_LACTC) or (C5DLB0_LACTC and C5E261_LACTC and C5E3L3_LACTC and C5DLU1_LACTC and C5E2Y9_LACTC and C5DDJ0_LACTC and C5DFN7_LACTC and C5DF49_LACTC and C5DG29_LACTC and C5E294_LACTC and C5DKV2_LACTC).
- ATP [cytoplasm] + H+ [cytoplasm] + H2O [cytoplasm] → ADP [cytoplasm] + 2 H+ [vacuole] + phosphate [cytoplasm]. V-ATPase, vacuole (EC 3.1.-.-, 3.6.3.14), encoded by (C5DLB0_LACTC and C5E261_LACTC and C5E3L3_LACTC and C5DLU1_LACTC and C5E2Y9_LACTC and C5DDJ0_LACTC and C5DFN7_LACTC and C5DCM3_LACTC and C5DG29_LACTC and C5E294_LACTC and C5DKV2_LACTC) or (C5DLB0_LACTC and C5E261_LACTC and C5E3L3_LACTC and C5DLU1_LACTC and C5E2Y9_LACTC and C5DDJ0_LACTC and C5DFN7_LACTC and C5DF49_LACTC and C5DG29_LACTC and C5E294_LACTC and C5DKV2_LACTC).
- ADP [mitochondrion] + 3 H+ [cytoplasm] + phosphate [mitochondrion] → pmet_r_0226 [mitochondrion]. ATP synthase (arm), encoded by (C5DE23_LACTC and C5DEC9_LACTC and C5DNF9_LACTC and C5DM53_LACTC and C5DHF7_LACTC and C5DJD9_LACTC and C5DJQ5_LACTC and C5DDG4_LACTC and C5DN78_LACTC and C5DFU2_LACTC and C5DII2_LACTC) or (C5DE23_LACTC and C5DEC9_LACTC and C5DNF9_LACTC and C5DM53_LACTC and C5DJD9_LACTC and C5DJQ5_LACTC and C5DDG4_LACTC and C5DN78_LACTC and C5DFU2_LACTC and C5DII2_LACTC and C5E2X8_LACTC) or (C5DE23_LACTC and C5DEC9_LACTC and C5DNF9_LACTC and C5DM53_LACTC and C5DHF7_LACTC and C5DJD9_LACTC and C5DKF4_LACTC and C5DJQ5_LACTC and C5DDG4_LACTC and C5DN78_LACTC and C5DFE4_LACTC and C5DFU2_LACTC and C5DJU5_LACTC and C5DND0_LACTC and C5DII2_LACTC).
- pmet_r_0226 [mitochondrion] + 2.8842e-07 prot_C5DDG4 [cytoplasm] + 2.8842e-07 prot_C5DE23 [cytoplasm] + 2.8842e-07 prot_C5DEC9 [cytoplasm] + 2.8842e-07 prot_C5DFU2 [cytoplasm] + 2.8842e-07 prot_C5DHF7 [cytoplasm] + 2.8842e-07 prot_C5DII2 [cytoplasm] + 2.8842e-07 prot_C5DJD9 [cytoplasm] + 2.8842e-07 prot_C5DJQ5 [cytoplasm] + 2.8842e-07 prot_C5DM53 [cytoplasm] + 2.8842e-07 prot_C5DN78 [cytoplasm] + 2.8842e-07 prot_C5DNF9 [cytoplasm] → ATP [mitochondrion] + 2 H+ [mitochondrion] + H2O [mitochondrion]. ATP synthase (No1), encoded by C5DE23_LACTC and C5DEC9_LACTC and C5DNF9_LACTC and C5DM53_LACTC and C5DHF7_LACTC and C5DJD9_LACTC and C5DJQ5_LACTC and C5DDG4_LACTC and C5DN78_LACTC and C5DFU2_LACTC and C5DII2_LACTC.
- pmet_r_0226 [mitochondrion] + 2.8842e-07 prot_C5DDG4 [cytoplasm] + 2.8842e-07 prot_C5DE23 [cytoplasm] + 2.8842e-07 prot_C5DEC9 [cytoplasm] + 2.8842e-07 prot_C5DFU2 [cytoplasm] + 2.8842e-07 prot_C5DII2 [cytoplasm] + 2.8842e-07 prot_C5DJD9 [cytoplasm] + 2.8842e-07 prot_C5DJQ5 [cytoplasm] + 2.8842e-07 prot_C5DM53 [cytoplasm] + 2.8842e-07 prot_C5DN78 [cytoplasm] + 2.8842e-07 prot_C5DNF9 [cytoplasm] + 2.8842e-07 prot_C5E2X8 [cytoplasm] → ATP [mitochondrion] + 2 H+ [mitochondrion] + H2O [mitochondrion]. ATP synthase (No2), encoded by C5DE23_LACTC and C5DEC9_LACTC and C5DNF9_LACTC and C5DM53_LACTC and C5DJD9_LACTC and C5DJQ5_LACTC and C5DDG4_LACTC and C5DN78_LACTC and C5DFU2_LACTC and C5DII2_LACTC and C5E2X8_LACTC.
- pmet_r_0226 [mitochondrion] + 2.8842e-07 prot_C5DDG4 [cytoplasm] + 2.8842e-07 prot_C5DE23 [cytoplasm] + 2.8842e-07 prot_C5DEC9 [cytoplasm] + 2.8842e-07 prot_C5DFU2 [cytoplasm] + 2.8842e-07 prot_C5DHF7 [cytoplasm] + 2.8842e-07 prot_C5DII2 [cytoplasm] + 2.8842e-07 prot_C5DJD9 [cytoplasm] + 2.8842e-07 prot_C5DJQ5 [cytoplasm] + 2.8842e-07 prot_C5DM53 [cytoplasm] + 2.8842e-07 prot_C5DN78 [cytoplasm] + 2.8842e-07 prot_C5DNF9 [cytoplasm] + 2.8842e-07 prot_C5DFE4 [cytoplasm] + 2.8842e-07 prot_C5DJU5 [cytoplasm] + 2.8842e-07 prot_C5DKF4 [cytoplasm] + 2.8842e-07 prot_C5DND0 [cytoplasm] → ATP [mitochondrion] + 2 H+ [mitochondrion] + H2O [mitochondrion]. ATP synthase (No3), encoded by C5DE23_LACTC and C5DEC9_LACTC and C5DNF9_LACTC and C5DM53_LACTC and C5DHF7_LACTC and C5DJD9_LACTC and C5DKF4_LACTC and C5DJQ5_LACTC and C5DDG4_LACTC and C5DN78_LACTC and C5DFE4_LACTC and C5DFU2_LACTC and C5DJU5_LACTC and C5DND0_LACTC and C5DII2_LACTC.
- farnesyl diphosphate [mitochondrion] + ferroheme b [mitochondrion] + H2O [mitochondrion] + 8.4175e-05 prot_C5DF41 [cytoplasm] → diphosphate [mitochondrion] + heme o [mitochondrion]. Heme O synthase (No1), encoded by C5DF41_LACTC.
- ferrocytochrome c + 1.266 H+ + 0.25 oxygen → pmet_r_0438 in the mitochondrion. ferrocytochrome-c:oxygen oxidoreductase (arm), encoded by (C5DFE8_LACTC and C5DDS3_LACTC and C5DHR7_LACTC and C5DM87_LACTC and C5DI34_LACTC and C5DFE7_LACTC and C5DDX9_LACTC) or (C5DFE8_LACTC and C5DDS3_LACTC and C5DHR7_LACTC and C5DM87_LACTC and C5DI33_LACTC and C5DFE7_LACTC and C5DDX9_LACTC) or (C5DC28_LACTC and C5DFE8_LACTC and C5DI84_LACTC and C5DF98_LACTC and C5DCR2_LACTC and C5DEW9_LACTC) or (C5DCH8_LACTC and C5DFE8_LACTC and C5DI84_LACTC and C5DF98_LACTC and C5DCR2_LACTC and C5DEW9_LACTC).
- 2.3148e-05 prot_C5DDS3 [cytoplasm] + pmet_r_0438 [mitochondrion] + 2.3148e-05 prot_C5DDX9 [cytoplasm] + 2.3148e-05 prot_C5DFE7 [cytoplasm] + 2.3148e-05 prot_C5DFE8 [cytoplasm] + 2.3148e-05 prot_C5DHR7 [cytoplasm] + 2.3148e-05 prot_C5DI34 [cytoplasm] + 2.3148e-05 prot_C5DM87 [cytoplasm] → ferricytochrome c [mitochondrion] + 0.633 H+ [cytoplasm] + 0.5 H2O [mitochondrion]. ferrocytochrome-c:oxygen oxidoreductase (No1), encoded by C5DFE8_LACTC and C5DDS3_LACTC and C5DHR7_LACTC and C5DM87_LACTC and C5DI34_LACTC and C5DFE7_LACTC and C5DDX9_LACTC.
- 2 ferricytochrome c [mitochondrion] + 1.266 H+ [mitochondrion] + ubiquinol-6 [mitochondrion] + 2.6838e-06 prot_C5DDS3 [cytoplasm] + 2.6838e-06 prot_C5DB89 [cytoplasm] + 2.6838e-06 prot_C5DGM4 [cytoplasm] + 2.6838e-06 prot_C5DH67 [cytoplasm] + 2.6838e-06 prot_C5DJM3 [cytoplasm] + 2.6838e-06 prot_C5DK04 [cytoplasm] + 2.6838e-06 prot_C5E3K6 [cytoplasm] → 2 ferrocytochrome c [mitochondrion] + 2.532 H+ [cytoplasm] + ubiquinone-6 [mitochondrion]. ubiquinol:ferricytochrome c reductase (No1), encoded by C5DH67_LACTC and C5DK04_LACTC and C5E3K6_LACTC and C5DDS3_LACTC and C5DGM4_LACTC and C5DJM3_LACTC and C5DB89_LACTC.
- 2.3148e-05 prot_C5DDS3 [cytoplasm] + pmet_r_0438 [mitochondrion] + 2.3148e-05 prot_C5DDX9 [cytoplasm] + 2.3148e-05 prot_C5DFE7 [cytoplasm] + 2.3148e-05 prot_C5DFE8 [cytoplasm] + 2.3148e-05 prot_C5DHR7 [cytoplasm] + 2.3148e-05 prot_C5DM87 [cytoplasm] + 2.3148e-05 prot_C5DI33 [cytoplasm] → ferricytochrome c [mitochondrion] + 0.633 H+ [cytoplasm] + 0.5 H2O [mitochondrion]. ferrocytochrome-c:oxygen oxidoreductase (No2), encoded by C5DFE8_LACTC and C5DDS3_LACTC and C5DHR7_LACTC and C5DM87_LACTC and C5DI33_LACTC and C5DFE7_LACTC and C5DDX9_LACTC.
- pmet_r_0438 [mitochondrion] + 2.3148e-05 prot_C5DFE8 [cytoplasm] + 2.3148e-05 prot_C5DC28 [cytoplasm] + 2.3148e-05 prot_C5DCR2 [cytoplasm] + 2.3148e-05 prot_C5DEW9 [cytoplasm] + 2.3148e-05 prot_C5DF98 [cytoplasm] + 2.3148e-05 prot_C5DI84 [cytoplasm] → ferricytochrome c [mitochondrion] + 0.633 H+ [cytoplasm] + 0.5 H2O [mitochondrion]. ferrocytochrome-c:oxygen oxidoreductase (No3), encoded by C5DC28_LACTC and C5DFE8_LACTC and C5DI84_LACTC and C5DF98_LACTC and C5DCR2_LACTC and C5DEW9_LACTC.
- pmet_r_0438 [mitochondrion] + 2.3148e-05 prot_C5DFE8 [cytoplasm] + 2.3148e-05 prot_C5DCR2 [cytoplasm] + 2.3148e-05 prot_C5DEW9 [cytoplasm] + 2.3148e-05 prot_C5DF98 [cytoplasm] + 2.3148e-05 prot_C5DI84 [cytoplasm] + 2.3148e-05 prot_C5DCH8 [cytoplasm] → ferricytochrome c [mitochondrion] + 0.633 H+ [cytoplasm] + 0.5 H2O [mitochondrion]. ferrocytochrome-c:oxygen oxidoreductase (No4), encoded by C5DCH8_LACTC and C5DFE8_LACTC and C5DI84_LACTC and C5DF98_LACTC and C5DCR2_LACTC and C5DEW9_LACTC.
- succinate [mitochondrion] + ubiquinone-6 [mitochondrion] + 1.6633e-06 prot_C5DGD0 [cytoplasm] + 1.6633e-06 prot_C5DHN3 [cytoplasm] + 1.6633e-06 prot_C5DL04 [cytoplasm] + 1.6633e-06 prot_C5DMB5 [cytoplasm] → fumarate [mitochondrion] + ubiquinol-6 [mitochondrion]. succinate dehydrogenase (ubiquinone-6) (No1), encoded by C5DL04_LACTC and C5DMB5_LACTC and C5DGD0_LACTC and C5DHN3_LACTC.
- fumarate [mitochondrion] + ubiquinol-6 [mitochondrion] + 4.6296e-06 prot_C5DGD0 [cytoplasm] + 4.6296e-06 prot_C5DHN3 [cytoplasm] + 4.6296e-06 prot_C5DL04 [cytoplasm] + 4.6296e-06 prot_C5DMB5 [cytoplasm] → succinate [mitochondrion] + ubiquinone-6 [mitochondrion]. succinate dehydrogenase (ubiquinone-6) (reversible) (No1), encoded by C5DL04_LACTC and C5DMB5_LACTC and C5DGD0_LACTC and C5DHN3_LACTC.